GMP biosynthesis in Pseudoduganella dura

Class: Purine metabolism. Proteins placed by automatic annotation (unreviewed entries).

Sub-pathway: GMP from XMP (L-Gln route)
Step 1 of 1: GMP synthase (glutamine-hydrolyzing) (EC 6.3.5.2). Genes: guaA (GJV26_25570, A0A6I3XMN3)
  XMP + L-glutamine + ATP + H2O = GMP + L-glutamate + AMP + diphosphate + 2 H(+) [RHEA:11680]
